A KEGG organism pathway
Organism: Mycobacterium spongiae (Prokaryotes > Bacteria > Actinomycetota > Mycobacterium)
The steps and any description are KEGG's general ones. This genome's genes are matched to them by orthology.

## Genes
htpG (F6B93_14380): molecular chaperone HtpG [K04079]
F6B93_03985: tRNA-Met [K14230]
F6B93_05915: tRNA-Met [K14230]
F6B93_14665: tRNA-Ile [K14230]
dnaK (F6B93_02490): molecular chaperone DnaK [K04043]
groL (F6B93_03035): chaperonin GroEL [K04077; EC 5.6.1.7]
groL (F6B93_04795): chaperonin GroEL [K04077; EC 5.6.1.7]

Name of this pathway: Integrated stress response (ISR) signaling pathway - Mycobacterium spongiae
KEGG pathway mspg04156
Class: Cellular Processes > Cell growth and death
